One subsystem of EMBL GEMs Porphyrobacter sanguineus DSM 11032, a genome-scale metabolic model of Porphyrobacter sanguineus DSM 11032: 6 reactions and 4 genes.
The model file names no subsystems; reactions are grouped by the subsystem or pathway that their identifiers have in BiGG, VMH, KEGG or MetaCyc, so a group may be only a fragment of its pathway.

1. Acyl Carrier Protein Synthase, EC 3.6.1.-
   CoA + H2O => 2 H+ + Pantetheine 4'-phosphate + Adenosine 3',5'-bisphosphate  (cytosol)
   Genes: WP_084662388.1

2. Oxygen Independent coproporphyrinogen-III oxidase
   2 S-Adenosyl-L-methionine + Coproporphyrinogen III + 2 NADPH + 2 Ferredoxin (oxidized form 4:2) => 2 CO2 + 2 5'-Deoxyadenosine + 2 H+ + 2 L-Methionine + 2 NADP+ + Protoporphyrinogen IX + 2 Ferredoxin (reduced form 4:2)  (cytosol)
   Genes: WP_072673665.1

3. Hydroxymethylpyrimidine kinase (CTP)
   4-Amino-5-hydroxymethyl-2-methylpyrimidine + CTP => 4-Amino-2-methyl-5-phosphomethylpyrimidine + CDP + H+  (cytosol)
   Genes: WP_072675165.1

4. Hydroxymethylpyrimidine kinase (UTP)
   4-Amino-5-hydroxymethyl-2-methylpyrimidine + UTP => 4-Amino-2-methyl-5-phosphomethylpyrimidine + H+ + UDP  (cytosol)
   Genes: WP_072675165.1

5. Hydroxymethylpyrimidine kinase (GTP)
   4-Amino-5-hydroxymethyl-2-methylpyrimidine + GTP => 4-Amino-2-methyl-5-phosphomethylpyrimidine + GDP + H+  (cytosol)
   Genes: WP_072675165.1

6. Phosphopantothenate-cysteine ligase, EC 6.3.2.5
   D-4'-Phosphopantothenate + CTP + L-Cysteine => N-((R)-4-Phosphopantothenoyl)-L-cysteine + CDP + H+ + Phosphate  (cytosol)
   Genes: WP_072674129.1

Subsystem: Vitamins and Cofactor Biosynthesis